CDP-diacylglycerol biosynthesis in Fulvimarina manganoxydans

Class: Phospholipid metabolism. Proteins placed by automatic annotation (unreviewed entries).

Sub-pathway: CDP-diacylglycerol from sn-glycerol 3-phosphate
Step 3 of 3: phosphatidate cytidylyltransferase (EC 2.7.7.41). Genes: SAMN06297251_101422 (A0A1W1YKY4)
  a 1,2-diacyl-sn-glycero-3-phosphate + CTP + H(+) = a CDP-1,2-diacyl-sn-glycerol + diphosphate [RHEA:16229]
